Pantothenate and CoA biosynthesis - Chlamydia serpentis
KEGG pathway csee00770
Organism: Chlamydia serpentis (Prokaryotes > Bacteria > Chlamydiota > Chlamydia)
Genes are placed on KEGG's reference pathway by orthology. The organism may not use every step.
Class: Metabolism > Metabolism of cofactors and vitamins

Reactions
Dephospho-CoA => CoA. ATP + Dephospho-CoA <=> ADP + CoA (R00130, EC 2.7.1.24). Catalysed by dephospho-CoA kinase: coaE (C10C_0573).
CoA + Apo-[acyl-carrier protein] => Acyl-carrier protein + Adenosine 3',5'-bisphosphate. CoA + Apo-[acyl-carrier protein] <=> Adenosine 3',5'-bisphosphate + Acyl-carrier protein (R01625, EC 2.7.8.7). Catalysed by holo-[acyl-carrier protein] synthase: acpS (C10C_0283).
